Valine, leucine and isoleucine degradation in unclassified Parabacteroides (metagenomic species pangenome msp_0443)
Subsystem of Gut microbiome atlas model msp_0443, a genome-scale metabolic model of unclassified Parabacteroides (metagenomic species pangenome msp_0443). It holds 13 reactions.
The model file names no subsystems; reactions are grouped by the subsystem or pathway that their identifiers have in BiGG, VMH, KEGG or MetaCyc, so a group may be only a fragment of its pathway.

1. (R)-2-Methyl-3-oxopropanoyl-CoA CoA-carbonylmutase (rxn00602), EC 5.4.99.2
   L-methylmalonyl-CoA ⇌ Succinyl-CoA  (cytosol)

2. L-Leucine:2-oxoglutarate aminotransferase (rxn00806), EC 2.6.1.42, 2.6.1.6, 2.6.1.67
   2-Oxoglutarate + L-Leucine ⇌ L-Glutamate + 4MOP  (cytosol)

3. L-Valine:2-oxoglutarate aminotransferase (rxn00903), EC 2.6.1.42, 2.6.1.6
   2-Oxoglutarate + L-Valine ⇌ L-Glutamate + 3-Methyl-2-oxobutanoate  (cytosol)

4. L-Isoleucine:2-oxoglutarate aminotransferase (rxn01575), EC 2.6.1.42
   2-Oxoglutarate + L-Isoleucine ⇌ L-Glutamate + 3MOP  (cytosol)

5. rxn07434, EC 1.2.4.4
   TPP + H+ + 3MOP → CO2 + 2-Methyl-1-hydroxybutyl-TPP  (cytosol)

6. rxn07435, EC 1.2.4.4
   Lipoamide + 2-Methyl-1-hydroxybutyl-TPP → TPP + S-(2-Methylbutanoyl)-dihydrolipoamide-E  (cytosol)

7. rxn07430, EC 1.2.4.4
   TPP + H+ + 3-Methyl-2-oxobutanoate → CO2 + 2-Methyl-1-hydroxypropyl-TPP  (cytosol)

8. rxn07431, EC 1.2.4.4
   Lipoamide + 2-Methyl-1-hydroxypropyl-TPP → TPP + S-(2-Methylpropionyl)-dihydrolipoamide  (cytosol)

9. rxn07432, EC 1.2.4.4
   TPP + H+ + 4MOP → CO2 + 3-Methyl-1-hydroxybutyl-TPP  (cytosol)

10. rxn07433, EC 1.2.4.4
   Lipoamide + 3-Methyl-1-hydroxybutyl-TPP → TPP + S-(3-Methylbutanoyl)-dihydrolipoamide-E  (cytosol)

11. Propanoyl-CoA:carbon-dioxide ligase (ADP-forming) (rxn01355), EC 6.4.1.3
   ATP + Propionyl-CoA + H2CO3 → ADP + Phosphate + H+ + D-methylmalonyl-CoA  (cytosol)

12. 3-Methylbutanoyl-CoA:(acceptor) 2,3-oxidoreductase (rxn02866), EC 1.3.99.3, 1.3.99.10
   FADH2 + Dimethylacryloyl-CoA → FAD + Isovaleryl-CoA  (cytosol)

13. 3-Methylcrotonoyl-CoA:carbon-dioxide ligase (ADP-forming) (rxn02889), EC 6.4.1.4
   ATP + H2CO3 + Dimethylacryloyl-CoA ⇌ ADP + Phosphate + H+ + 3-Methylglutaconyl-CoA  (cytosol)